Glycogen biosynthesis in Companilactobacillus heilongjiangensis

Class: Glycan biosynthesis. Proteins placed by automatic annotation (unreviewed entries).

Member: glucose-1-phosphate adenylyltransferase (EC 2.7.7.27). Genes: glgC (JP39_11020, A0A0K2LFZ1)
  alpha-D-glucose 1-phosphate + ATP + H(+) = ADP-alpha-D-glucose + diphosphate [RHEA:12120]
Member: starch synthase (EC 2.4.1.21). Genes: glgA (JP39_11010, A0A0K2LF76)
  [(1->4)-alpha-D-glucosyl](n) + ADP-alpha-D-glucose = [(1->4)-alpha-D-glucosyl](n+1) + ADP + H(+) [RHEA:18189]
Other members. Genes: glgB (JP39_11025, A0A0K2LEZ1)
